Molybdopterin biosynthesis in Saccharopolyspora karakumensis

Class: Cofactor biosynthesis. Proteins placed by automatic annotation (unreviewed entries).

Member: molybdopterin molybdotransferase (EC 2.10.1.1). Genes: E1202_13045 (A0A4R5BU04), E1202_04140 (A0A4R5BZV1), E1202_20125 (A0A4V2YWK5)
  adenylyl-molybdopterin + molybdate = Mo-molybdopterin + AMP + H(+) [RHEA:35047]
Member: GTP 3',8-cyclase (EC 4.1.99.22). Genes: moaA (E1202_20105, A0A4R5BPE1), moaA (E1202_13230, A0A4V2YXB8)
  GTP + AH2 + S-adenosyl-L-methionine = (8S)-3',8-cyclo-7,8-dihydroguanosine 5'-triphosphate + 5'-deoxyadenosine + L-methionine + A + H(+) [RHEA:49576]
Member: cyclic pyranopterin monophosphate synthase (EC 4.6.1.17). Genes: moaC (E1202_13210, A0A4R5BU31)
  (8S)-3',8-cyclo-7,8-dihydroguanosine 5'-triphosphate = cyclic pyranopterin phosphate + diphosphate [RHEA:49580]
Other members. Genes: E1202_13215 (A0A4R5BPJ0)
